# IL9
Organism: Homo sapiens
Modification: phosphorylation
Evidence: text mining, prediction, high-throughput screens or automatic expansion of pathway diagrams; not curated as such by hand; the effect may be indirect
Protein name: Interleukin-9

Proteins and sites reported downstream:
1. STAT3: Tyr705 [REACH, Sparser; PMID 20169197]